Organism: Nakamurella alba. Proteins placed by automatic annotation (unreviewed entries).

Member: tRNA (guanine(46)-N(7))-methyltransferase (EC 2.1.1.33). Genes: trmB (GIS00_18175, A0A7K1FNY9)
  guanosine(46) in tRNA + S-adenosyl-L-methionine = N(7)-methylguanosine(46) in tRNA + S-adenosyl-L-homocysteine [RHEA:42708]

Pathway: N(7)-methylguanine-tRNA biosynthesis (trna modification) in Nakamurella alba.
